# Ascorbate and aldarate metabolism - Hymenobacter sp. PAMC 26628
KEGG pathway hyz00053
Organism: Hymenobacter sp. PAMC 26628 (Prokaryotes > Bacteria > Bacteroidota > Hymenobacter)
Projected from a reference pathway through KEGG orthologs, so not all of it need apply to this organism.
Class: Metabolism > Carbohydrate metabolism

Reactions:
  UDP-glucose => UDP-glucuronate. UDP-glucose + H2O + 2 NAD+ <=> UDP-glucuronate + 2 NADH + 2 H+ (R00286, EC 1.1.1.22). Catalysed by UDPglucose 6-dehydrogenase: AXW84_04390.
  L-Gulonate <=> L-Gulono-1,4-lactone. L-Gulono-1,4-lactone + H2O <=> L-Gulonate (R02933, EC 3.1.1.17). Catalysed by gluconolactonase: AXW84_07900.
  L-Ribulose 5-phosphate <=> D-Xylulose 5-phosphate (R05850, EC 5.1.3.4). Catalysed by L-ribulose-5-phosphate 4-epimerase: araD (AXW84_10345).
  D-Glucuronolactone <=> D-Glucarate. D-Glucuronolactone + NAD+ + 2 H2O <=> D-Glucarate + NADH + H+ (R02957, EC 1.2.1.3). Catalysed by aldehyde dehydrogenase (NAD+): AXW84_02050.
  2,5-Dioxopentanoate <=> 2-Oxoglutarate. 2,5-Dioxopentanoate + NADP+ + H2O <=> 2-Oxoglutarate + NADPH + H+ (R00264, EC 1.2.1.3). Catalysed by aldehyde dehydrogenase (NAD+): AXW84_02050.
  3-Dehydro-L-gulonate <=> (4R,5S)-4,5,6-Trihydroxy-2,3-dioxohexanoate. 3-Dehydro-L-gulonate + NAD+ <=> (4R,5S)-4,5,6-Trihydroxy-2,3-dioxohexanoate + NADH + H+ (R02637, EC 1.1.1.130). Catalysed by 3-dehydro-L-gulonate 2-dehydrogenase: AXW84_03380.
  3-Dehydro-L-gulonate <=> (4R,5S)-4,5,6-Trihydroxy-2,3-dioxohexanoate. 3-Dehydro-L-gulonate + NADP+ <=> (4R,5S)-4,5,6-Trihydroxy-2,3-dioxohexanoate + NADPH + H+ (R02639, EC 1.1.1.130). Catalysed by 3-dehydro-L-gulonate 2-dehydrogenase: AXW84_03380.
